Organism: Halobellus ruber. Proteins placed by automatic annotation (unreviewed entries).

Sub-pathway: thiamine diphosphate from thiamine phosphate
Step 1 of 1: thiamine-phosphate kinase (EC 2.7.4.16). Genes: thiL (H5V44_11205, A0A7J9SIR6)
  thiamine phosphate + ATP = thiamine diphosphate + ADP [RHEA:15913]

Not placed at a step:
Member: tRNA uracil 4-sulfurtransferase (EC 2.8.1.4). Genes: thiI (H5V44_06085, A0A7J9SI97)
  [ThiI sulfur-carrier protein]-S-sulfanyl-L-cysteine + a uridine in tRNA + 2 reduced [2Fe-2S]-[ferredoxin] + ATP + H(+) = [ThiI sulfur-carrier protein]-L-cysteine + a 4-thiouridine in tRNA + 2 oxidized [2Fe-2S]-[ferredoxin] + AMP + diphosphate [RHEA:24176]
  [ThiS sulfur-carrier protein]-C-terminal Gly-Gly-AMP + S-sulfanyl-L-cysteinyl-[cysteine desulfurase] + AH2 = [ThiS sulfur-carrier protein]-C-terminal-Gly-aminoethanethioate + L-cysteinyl-[cysteine desulfurase] + A + AMP + 2 H(+) [RHEA:43340]
Member: sulfide-dependent adenosine diphosphate thiazole synthase (EC 2.4.2.59). Genes: thi4 (H5V44_08365, A0A7J9SIH1)
  hydrogen sulfide + glycine + NAD(+) = ADP-5-ethyl-4-methylthiazole-2-carboxylate + nicotinamide + 3 H2O + H(+) [RHEA:55704]

Pathway: thiamine diphosphate biosynthesis (cofactor biosynthesis) in Halobellus ruber.
